Organism: Paramicrosporidium saccamoebae. Proteins placed by automatic annotation (unreviewed entries).

Sub-pathway: isopentenyl diphosphate from (R)-mevalonate
Step 1 of 3: mevalonate kinase (EC 2.7.1.36). Genes: PSACC_02073 (A0A2H9TK23)
  (R)-mevalonate + ATP = (R)-5-phosphomevalonate + ADP + H(+) [RHEA:17065]
Step 3 of 3: diphosphomevalonate decarboxylase (EC 4.1.1.33). Genes: PSACC_01534 (A0A2H9TLM2)
  (R)-5-diphosphomevalonate + ATP = isopentenyl diphosphate + ADP + CO2 + phosphate [RHEA:23732]

Pathway: isopentenyl diphosphate biosynthesis via mevalonate pathway (isoprenoid biosynthesis) in Paramicrosporidium saccamoebae.
